Pathway: Butanoate metabolism - Corynebacterium glutamicum ATCC 13032 (Bielefeld)
KEGG pathway cgb00650
Organism: Corynebacterium glutamicum ATCC 13032 (Bielefeld) (Prokaryotes > Bacteria > Actinomycetota > Corynebacterium)
The steps and any description are KEGG's general ones. This genome's genes are matched to them by orthology.
Class: Metabolism > Carbohydrate metabolism

## GABA (gamma-Aminobutyrate) shunt (module M00027, partly present)
Step 1: L-Glutamate => 4-Aminobutanoate. Reaction R00261. No gene is listed for this step.
Step 2: 4-Aminobutanoate <=> Succinate semialdehyde. 4-Aminobutanoate + 2-Oxoglutarate <=> Succinate semialdehyde + L-Glutamate (R01648, EC 2.6.1.19). Catalysed by 4-aminobutyrate aminotransferase / (S)-3-amino-2-methylpropionate transaminase / 5-aminovalerate transaminase: gabT (cg0566).
Step 3: Succinate semialdehyde => Succinate. Succinate semialdehyde + NAD+ + H2O <=> Succinate + NADH + H+ (R00713, EC 1.2.1.16). Catalysed by succinate-semialdehyde dehydrogenase / glutarate-semialdehyde dehydrogenase: gabD3 (cg0067), gabD2 (cg0567), gabD1 (cg3004). Alternatively: Succinate semialdehyde + NADP+ + H2O <=> Succinate + NADPH + H+ (R00714, EC 1.2.1.16, 1.2.1.79). Catalysed by succinate-semialdehyde dehydrogenase / glutarate-semialdehyde dehydrogenase: gabD3, gabD2, gabD1.

## Further reactions
- Acetyl-CoA <=> Acetoacetyl-CoA. 2 Acetyl-CoA <=> CoA + Acetoacetyl-CoA (R00238, EC 2.3.1.9). Catalysed by acetyl-CoA C-acetyltransferase: pcaF (cg2625).
- Acetoacetate <=> Acetoacetyl-CoA. Succinyl-CoA + Acetoacetate <=> Succinate + Acetoacetyl-CoA (R00410, EC 2.8.3.5). Catalysed by 3-oxoacid CoA-transferase subunit A: scoA (cg2623); 3-oxoacid CoA-transferase subunit B: scoB (cg2622).
- Succinate <=> Fumarate. Quinone + Succinate <=> Hydroquinone + Fumarate (R02164, EC 1.3.5.1). Catalysed by succinate dehydrogenase flavoprotein subunit: sdhA (cg0446); succinate dehydrogenase iron-sulfur subunit: sdhB (cg0447); succinate dehydrogenase cytochrome b subunit: sdhCD (cg0445).
- Pyruvate => (S)-2-Acetolactate. (S)-2-Acetolactate + CO2 <=> 2 Pyruvate (R00226, EC 2.2.1.6). Catalysed by acetolactate synthase I/II/III large subunit: ilvB (cg1435); acetolactate synthase I/III small subunit: ilvN (cg1436).
- (R)-Acetoin <=> (R,R)-Butane-2,3-diol. (R,R)-Butane-2,3-diol + NAD+ <=> (R)-Acetoin + NADH + H+ (R02946, EC 1.1.1.4). Catalysed by meso-butanediol dehydrogenase / (S,S)-butanediol dehydrogenase / diacetyl reductase: butA (cg2958).
- Diacetyl => (R)-Acetoin. (R)-Acetoin + NAD+ <=> Diacetyl + NADH + H+ (R02855, EC 1.1.1.303). Catalysed by meso-butanediol dehydrogenase / (S,S)-butanediol dehydrogenase / diacetyl reductase: butA.
- Diacetyl => (S)-Acetoin. Diacetyl + NADH + H+ <=> (S)-Acetoin + NAD+ (R09078, EC 1.1.1.304). Catalysed by meso-butanediol dehydrogenase / (S,S)-butanediol dehydrogenase / diacetyl reductase: butA.
- (S)-Acetoin <=> (S,S)-Butane-2,3-diol. (S,S)-Butane-2,3-diol + NAD+ <=> (S)-Acetoin + NADH + H+ (R03707, EC 1.1.1.76). Catalysed by meso-butanediol dehydrogenase / (S,S)-butanediol dehydrogenase / diacetyl reductase: butA.
- Succinyl-CoA <=> Succinate. Succinyl-CoA + Acetate <=> Acetyl-CoA + Succinate (R10343, EC 2.8.3.18). Catalysed by succinyl-CoA:acetate CoA-transferase: actA (cg2840).
- meso-2,3-Butanediol <=> (R)-Acetoin. meso-2,3-Butanediol + NAD+ <=> (R)-Acetoin + NADH + H+ (R10505, EC 1.1.1.-). Catalysed by meso-butanediol dehydrogenase / (S,S)-butanediol dehydrogenase / diacetyl reductase: butA.
